Organism: Zoysia japonica ssp. nagirizaki
Source: MapMan bin assignment (PLAZA 5.0)

Genes assigned to this bin (5):
Zjn_sc00047.1.g01840.1.sm.mkhc, Zjn_sc00049.1.g00870.1.sm.mkhc, Zjn_sc00069.1.g00170.1.am.mk, Zjn_sc00174.1.g00250.1.sm.mkhc, Zjn_sc01431.1.g00010.1.am.mk

MapMan bin: Protein homeostasis > ubiquitin-proteasome system > ubiquitin-fold protein conjugation > ubiquitin conjugation (ubiquitylation) > ubiquitin-ligase E3 activities > RING-domain E3 ligase activities > E3 ubiquitin ligase (DA2)
Identifier: 19.2.2.1.4.3.6
Parent bin: Protein homeostasis > ubiquitin-proteasome system > ubiquitin-fold protein conjugation > ubiquitin conjugation (ubiquitylation) > ubiquitin-ligase E3 activities > RING-domain E3 ligase activities
